A KEGG organism pathway
Organism: Mannheimia succiniciproducens (Prokaryotes > Bacteria > other Gammaproteobacteria > Basfia)
Projected from a reference pathway through KEGG orthologs, so not all of it need apply to this organism.

Genes
* secY (MS2028): SecY protein [K03076]
* secE (MS0204): SecE protein [K03073]
* secG (MS0729): SecG protein [K03075]
* secD (MS1563): SecD protein [K03072]
* secF (MS1564): SecF protein [K03074]
* yajC (MS1562): YajC protein [K03210]
* yidC (MS0481): YidC protein [K03217]
* secA (MS0327): SecA protein [K03070; EC 7.4.2.8]
* secB (MS2214): SecB protein [K03071]
* ffh (MS0519): Ffh protein [K03106; EC 3.6.5.4]
* ftsY (MS0140): FtsY protein [K03110]
* tatA (MS0500): TatA protein [K03116]
* tatA (MS0501): TatA protein [K03117]
* tatC (MS0502): TatC protein [K03118]
* lepB (MS0369): LepB protein [K03100; EC 3.4.21.89]
* lepB (MS0370): LepB protein [K03100; EC 3.4.21.89]
* lspA (MS1750): LspA protein [K03101; EC 3.4.23.36]

This pathway is Protein export - Mannheimia succiniciproducens.
KEGG pathway msu03060
Class: Genetic Information Processing > Folding, sorting and degradation
